One subsystem of Path2Models BMID000000141600, a genome-scale metabolic model of Pyrobaculum aerophilum (strain ATCC 51768 / IM2 / DSM 7523 / JCM 9630 / NBRC 100827): 24 reactions and 17 genes.
The model assigns no subsystems; reactions are grouped by the KEGG pathway of their KEGG reaction, so a group may be only a fragment of its pathway. Arrows are two-way because the pipeline did not curate directions.

1. L-Glutamate:ammonia ligase (ADP-forming), EC 6.3.1.2
   H(+) + L-glutamine zwitterion + ADP + phosphate <-> NH4(+) + ATP + L-glutamate  (intracellular)
   Genes: PAE_RS08545 or PAE_RS11760
   KEGG R00253

2. L-Glutamate:NADP+ oxidoreductase (transaminating), EC 1.4.1.13
   H(+) + 2-oxoglutarate + L-glutamine zwitterion + NADPH <-> NADP(+) + 2 L-glutamate  (intracellular)
   Genes: PAE_RS11005 or PAE_RS06410 or PAE_RS06520 or PAE_RS07470 or PAE_RS11750 or PAE_RS01195
   KEGG R00114

3. L-glutamate:NAD+ oxidoreductase (transaminating), EC 1.4.1.14
   H(+) + NADH(2-) + 2-oxoglutarate + L-glutamine zwitterion <-> NAD(+) + 2 L-glutamate  (intracellular)
   Genes: PAE_RS11005 or PAE_RS06410 or PAE_RS06520 or PAE_RS07470 or PAE_RS11750 or PAE_RS01195
   KEGG R00093

4. L-glutamate:NAD+ oxidoreductase (deaminating), EC 1.4.1.2, 1.4.1.3, 1.4.1.4
   H2O + NAD(+) + L-glutamate <-> H(+) + NADH(2-) + NH4(+) + 2-oxoglutarate  (intracellular)
   Genes: PAE_RS06520 or PAE_RS11750 or PAE_RS06410 or PAE_RS07470 or PAE_RS11005
   KEGG R00243

5. L-Glutamate:NADP+ oxidoreductase (deaminating), EC 1.4.1.13, 1.4.1.2, 1.4.1.3, 1.4.1.4
   H2O + NADP(+) + L-glutamate <-> H(+) + NH4(+) + 2-oxoglutarate + NADPH  (intracellular)
   Genes: PAE_RS06520 or PAE_RS11750 or PAE_RS06410 or PAE_RS07470 or PAE_RS11005
   KEGG R00248

6. ammonia:NAD+ oxidoreductase, EC 1.7.1.10, 1.7.99.1
   2 H(+) + NADH(2-) + hydroxylamine <-> NH4(+) + H2O + NAD(+)  (intracellular)
   Genes: PAE_RS12305
   KEGG R00143

7. nitrite:NAD+ oxidoreductase, EC 1.17.3.2, 1.7.1.1, 1.7.1.2
   H(+) + NADH(2-) + nitrate <-> nitrite + H2O + NAD(+)  (intracellular)
   Genes: PAE_RS08740 or narJ or PAE_RS12355 or narH
   KEGG R00794

8. nitrous-oxide:NAD+ oxidoreductase, EC 1.7.1.14, 1.7.2.5, 1.7.99.7
   H2O + dinitrogen oxide + NAD(+) <-> H(+) + NADH(2-) + 2 nitric oxide  (intracellular)
   Genes: PAE_RS12320
   KEGG R02492

9. NIRBD-RXN.c, EC 1.6.6.-, 1.7.1.4
   5 H(+) + 3 NADH(2-) + nitrite <-> NH4(+) + 2 H2O + 3 NAD(+)  (intracellular)
   Genes: PAE_RS08625
   KEGG R00787

10. Ammonia:ferredoxin oxidoreductase, EC 1.7.7.1
   7 H(+) + nitrite + 6 reduced ferredoxin <-> NH4(+) + 6 oxidized ferredoxin + 2 H2O  (intracellular)
   Genes: PAE_RS08625
   KEGG R00790

11. nitrite:ferredoxin oxidoreductase, EC 1.7.7.2
   nitrite + 2 oxidized ferredoxin + H2O <-> 2 reduced ferredoxin + nitrate  (intracellular)
   Genes: PAE_RS08740 or narJ or PAE_RS12355 or narH
   KEGG R00791

12. nitrite:acceptor oxidoreductase, EC 1.7.99.4
   nitrite + H2O + an oxidized electron acceptor <-> nitrate + AH2  (intracellular)
   Genes: PAE_RS08740 or narJ or PAE_RS12355 or narH
   KEGG R00798

13. nitrite:NADP+ oxidoreductase, EC 1.7.1.1, 1.7.1.2, 1.7.1.3
   H(+) + nitrate + NADPH <-> nitrite + H2O + NADP(+)  (intracellular)
   Genes: PAE_RS08740 or narJ or PAE_RS12355 or narH
   KEGG R00796

14. nitrous-oxide:NADP+ oxidoreductase, EC 1.7.1.14, 1.7.2.5
   H2O + NADP(+) + dinitrogen oxide <-> H(+) + 2 nitric oxide + NADPH  (intracellular)
   Genes: PAE_RS12320
   KEGG R09446

15. nitric-oxide:ferricytochrome-c oxidoreductase, EC 1.7.2.1
   H2O + nitric oxide + ferricytochrome c <-> H(+) + nitrite + ferrocytochrome c  (intracellular)
   Genes: PAE_RS12305
   KEGG R00783

16. nitrous-oxide:ferricytochrome-c oxidoreductase, EC 1.7.2.5
   H2O + 2 ferricytochrome c + dinitrogen oxide <-> 2 H(+) + 2 nitric oxide + 2 ferrocytochrome c  (intracellular)
   Genes: PAE_RS12320
   KEGG R00294

17. ammonia:ferricytochrome-c oxidoreductase, EC 1.7.2.2
   6 H(+) + nitrite + 6 ferrocytochrome c <-> NH4(+) + 2 H2O + 6 ferricytochrome c  (intracellular)
   Genes: PAE_RS08625
   KEGG R05712

18. Carbon-dioxide:ammonia ligase (ADP-forming,carbamate-phosphorylating), EC 6.3.4.16
   3 H(+) + carbamoyl phosphate(2-) + 2 ADP + phosphate <-> CO(2) + NH4(+) + H2O + 2 ATP  (intracellular)
   Genes: arcC
   KEGG R00149

19. carbonate hydro-lyase (carbon-dioxide-forming), EC 1.6.5.4, 4.2.1.1
   H(+) + bicarbonate <-> CO(2) + H2O  (intracellular)
   Genes: PAE_RS12595
   KEGG R00132, R10092

20. R09809, EC 1.7.1.14
   H2O + dinitrogen oxide <-> NH4(+) + nitric oxide  (intracellular)
   Genes: PAE_RS12320
   KEGG R09809

21. Nitrite reductase (NAD(P)H), EC 1.7.1.4
   5 H(+) + nitrite + 3 NADPH <-> NH4(+) + 2 H2O + 3 NADP(+)  (intracellular)
   Genes: PAE_RS08625
   KEGG R00789

22. nitric-oxide:oxidized azurin oxidoreductase, EC 1.7.2.1
   H2O + nitric oxide + an oxidized azurin <-> H(+) + nitrite + a reduced azurin  (intracellular)
   Genes: PAE_RS12305
   KEGG R00785

23. R09808, EC 1.7.1.14
   dinitrogen oxide + dinitrogen <-> hydrogen azide + nitric oxide  (intracellular)
   Genes: PAE_RS12320
   KEGG R09808

24. ATP:carbamate phosphotransferase, EC 2.7.2.2, 6.3.4.16
   ATP + carbamate <-> carbamoyl phosphate(2-) + ADP  (intracellular)
   Genes: arcC
   KEGG R01395

Genes: PAE_RS11005, PAE_RS06410, PAE_RS06520, PAE_RS07470, PAE_RS11750, PAE_RS01195, PAE_RS08545, PAE_RS11760, PAE_RS08740, narJ, PAE_RS12355, narH, PAE_RS12305, PAE_RS08625, PAE_RS12595, arcC, PAE_RS12320

Subsystem: Nitrogen metabolism